Histidine metabolism in Streptomyces leeuwenhoekii C34 DSM 42122 NRRL B 24963
Subsystem of EMBL GEMs Streptomyces leeuwenhoekii C34 DSM 42122 NRRL B 24963, a genome-scale metabolic model of Streptomyces leeuwenhoekii C34 DSM 42122 NRRL B 24963. It holds 17 reactions and 22 genes.
The model file names no subsystems; reactions are grouped by the subsystem or pathway that their identifiers have in BiGG, VMH, KEGG or MetaCyc, so a group may be only a fragment of its pathway.

1. Allantoate amidinohydrolase  reversible, EC 3.5.3.4
   Allantoate + H2O <=> (-)-Ureidoglycolate + Urea  (cytosol)
   Genes: WP_029383784.1 or WP_047121627.1

2. Phosphoribosylpyrophosphate synthetase, EC 2.7.6.1
   ATP + Alpha-D-Ribose 5-phosphate <=> AMP + H+ + 5-Phospho-alpha-D-ribose 1-diphosphate  (cytosol)
   Genes: WP_029381549.1 or WP_029384848.1

3. ATP phosphoribosyltransferase, EC 2.4.2.17
   ATP + 5-Phospho-alpha-D-ribose 1-diphosphate => Diphosphate + 1-(5-Phosphoribosyl)-ATP  (cytosol)
   Genes: WP_029383006.1

4. Phosphoribosyl-ATP pyrophosphatase, EC 3.6.1.31
   H2O + 1-(5-Phosphoribosyl)-ATP => H+ + Diphosphate + 1-(5-Phosphoribosyl)-AMP  (cytosol)
   Genes: WP_029383007.1

5. Phosphoribosyl-AMP cyclohydrolase, EC 3.5.4.19
   H2O + 1-(5-Phosphoribosyl)-AMP => 1-(5-Phosphoribosyl)-5-[(5-phosphoribosylamino)methylideneamino]imidazole-4-carboxamide  (cytosol)
   Genes: WP_047122661.1

6. 1-(5-phosphoribosyl)-5-[(5-phosphoribosylamino)methylideneamino)imidazole-4-carboxamide isomerase, EC 5.3.1.16
   1-(5-Phosphoribosyl)-5-[(5-phosphoribosylamino)methylideneamino]imidazole-4-carboxamide <=> 5-[(5-phospho-1-deoxyribulos-1-ylamino)methylideneamino]-1-(5-phosphoribosyl)imidazole-4-carboxamide  (cytosol)
   Genes: WP_029381300.1

7. Imidazole-glycerol-3-phosphate synthase, EC 4.1.3.-
   L-Glutamine + 5-[(5-phospho-1-deoxyribulos-1-ylamino)methylideneamino]-1-(5-phosphoribosyl)imidazole-4-carboxamide => 5-Amino-1-(5-Phospho-D-ribosyl)imidazole-4-carboxamide + D-erythro-1-(Imidazol-4-yl)glycerol 3-phosphate + L-Glutamate + H+  (cytosol)
   Genes: WP_029381298.1

8. Imidazoleglycerol-phosphate dehydratase, EC 4.2.1.19
   D-erythro-1-(Imidazol-4-yl)glycerol 3-phosphate => H2O + 3-(Imidazol-4-yl)-2-oxopropyl phosphate  (cytosol)
   Genes: WP_029381303.1

9. Histidinol-phosphate transaminase, EC 2.6.1.9
   L-Glutamate + 3-(Imidazol-4-yl)-2-oxopropyl phosphate => 2-Oxoglutarate + L-Histidinol phosphate  (cytosol)
   Genes: WP_029381304.1 or WP_029381864.1 or WP_029382032.1 or WP_029387023.1

10. Histidinol-phosphatase, EC 3.1.3.15
   H2O + L-Histidinol phosphate => L-Histidinol + Phosphate  (cytosol)
   Genes: WP_029385635.1 or WP_047121639.1

11. Histidinol dehydrogenase, EC 1.1.1.23
   H2O + L-Histidinol + 2 NAD+ => 3 H+ + L-Histidine + 2 NADH  (cytosol)
   Genes: WP_029381305.1

12. Histidase r, EC 4.3.1.3
   L-Histidine => Ammonium + Urocanate  (cytosol)
   Genes: WP_029387371.1

13. Urocanase, EC 4.2.1.49
   H2O + Urocanate => 4-Imidazolone-5-propanoate  (cytosol)
   Genes: WP_029381576.1

14. Imidazolonepropionase, EC 3.5.2.7
   H2O + 4-Imidazolone-5-propanoate => H+ + N-Formimidoyl-L-glutamate  (cytosol)
   Genes: WP_029383782.1

15. Formimidoylglutamase, EC 3.5.3.8
   H+ + H2O + N-Formimidoyl-L-glutamate => L-Glutamate + Formamide  (cytosol)
   Genes: WP_029381575.1

16. FORGLUIH, EC 3.5.3.13
   2 H+ + H2O + N-Formimidoyl-L-glutamate => Ammonia + N-Formyl-L-glutamate  (cytosol)
   Genes: WP_029383783.1

17. N-Formyl-L-glutamate amidohydrolase, EC 3.5.1.68
   H2O + N-Formyl-L-glutamate => Formate + L-Glutamate + 2 H+  (cytosol)

Genes: WP_029383784.1, WP_047121627.1, WP_029383006.1, WP_029381575.1, WP_029383783.1, WP_029387371.1, WP_029381305.1, WP_029385635.1, WP_047121639.1, WP_029381304.1, WP_029381864.1, WP_029382032.1, WP_029387023.1, WP_029381298.1, WP_029381303.1, WP_029383782.1, WP_047122661.1, WP_029383007.1, WP_029381300.1, WP_029381549.1, WP_029384848.1, WP_029381576.1